Alanine and Aspartate Metabolism in Rufibacter ruber CCM 8646
Subsystem of EMBL GEMs Rufibacter ruber CCM 8646, a genome-scale metabolic model of Rufibacter ruber CCM 8646. It holds 7 reactions and 11 genes.
The model file names no subsystems; reactions are grouped by the subsystem or pathway that their identifiers have in BiGG, VMH, KEGG or MetaCyc, so a group may be only a fragment of its pathway.

1. Alanine racemase, EC 5.1.1.1
   L-Alanine <=> D-Alanine  (cytosol)
   Genes: WP_066839710.1

2. L-alanine transaminase, EC 2.6.1.2
   2-Oxoglutarate + L-Alanine <=> L-Glutamate + Pyruvate  (cytosol)
   Genes: WP_066834101.1

3. Aspartate transaminase, EC 2.6.1.1
   2-Oxoglutarate + L-Aspartate <=> L-Glutamate + Oxaloacetate  (cytosol)
   Genes: WP_066829848.1 or WP_066834101.1 or WP_066834869.1 or WP_066839616.1

4. L-asparaginase, EC 3.5.1.38
   L-Asparagine + H2O => L-Aspartate + Ammonium  (periplasm)
   Genes: WP_066832025.1

5. L-asparaginase, EC 3.5.1.38
   L-Asparagine + H2O => L-Aspartate + Ammonium  (cytosol)
   Genes: WP_066832025.1 or WP_066836651.1 or WP_082893663.1

6. Asparagine synthase (glutamine-hydrolysing), EC 6.3.5.4
   L-Aspartate + ATP + L-Glutamine + H2O => AMP + L-Asparagine + L-Glutamate + H+ + Diphosphate  (cytosol)
   Genes: WP_066829827.1 or WP_066834331.1

7. L-aspartase, EC 4.3.1.1
   L-Aspartate => Fumarate + Ammonium  (cytosol)
   Genes: WP_066832209.1